UDP-alpha-D-xylose biosynthesis in Catalinimonas alkaloidigena

Class: Nucleotide-sugar biosynthesis. Proteins placed by automatic annotation (unreviewed entries).

Other members. Genes: SAMN05421823_10812 (A0A1G9MLF5)
